Lysine degradation - Flavobacterium cyclinae
KEGG pathway fcc00310
Organism: Flavobacterium cyclinae (Prokaryotes > Bacteria > Bacteroidota > Flavobacterium)
Derived from the reference map by orthology, which does not show that the pathway is active here.
Class: Metabolism > Amino acid metabolism

[Reactions]
  5-Oxopentanoate <=> Glutarate. 5-Oxopentanoate + NAD+ + H2O <=> Glutarate + NADH + H+ (R02401, EC 1.2.1.20). Catalysed by succinate-semialdehyde dehydrogenase / glutarate-semialdehyde dehydrogenase: LOS86_01165.
  Glutaryl-CoA => Crotonoyl-CoA. Glutaryl-CoA + Electron-transferring flavoprotein <=> Crotonoyl-CoA + Reduced electron-transferring flavoprotein + CO2 (R02488, EC 1.3.8.6). Catalysed by glutaryl-CoA dehydrogenase: LOS86_01670.
  Acetoacetyl-CoA => Acetyl-CoA. 2 Acetyl-CoA <=> CoA + Acetoacetyl-CoA (R00238, EC 2.3.1.9). Catalysed by acetyl-CoA C-acetyltransferase: LOS86_06345.
  L-2-Aminoadipate 6-semialdehyde <=> L-2-Aminoadipate (R13037). Catalysed by L-aminoadipate-semialdehyde dehydrogenase: LOS86_13570.
  [Dihydrolipoyllysine-residue succinyltransferase] S-glutaryldihydrolipoyllysine => Glutaryl-CoA. Glutaryl-CoA + Enzyme N6-(dihydrolipoyl)lysine <=> CoA + [Dihydrolipoyllysine-residue succinyltransferase] S-glutaryldihydrolipoyllysine (R02571, EC 2.3.1.61). Catalysed by 2-oxoglutarate dehydrogenase E2 component (dihydrolipoamide succinyltransferase): LOS86_10075, odhB (LOS86_01350).
  Enzyme N6-(dihydrolipoyl)lysine => Enzyme N6-(lipoyl)lysine. Enzyme N6-(dihydrolipoyl)lysine + NAD+ <=> Enzyme N6-(lipoyl)lysine + NADH + H+ (R07618, EC 1.8.1.4). Catalysed by dihydrolipoyl dehydrogenase: lpdA (LOS86_05325), lpdA (LOS86_05685).
